L-lysine biosynthesis via DAP pathway in Streptomyces cinnamoneus

Class: Amino-acid biosynthesis. Proteins placed by automatic annotation (unreviewed entries).

Sub-pathway: (S)-tetrahydrodipicolinate from L-aspartate
Step 1 of 4: aspartate kinase (EC 2.7.2.4). Genes: BLA24_17060 (A0A2G1XH67)
  L-aspartate + ATP = 4-phospho-L-aspartate + ADP [RHEA:23776]
Step 2 of 4: aspartate-semialdehyde dehydrogenase (EC 1.2.1.11). Genes: asd (BLA24_20625, A0A2G1XFL2), asd (BLA24_17055, A0A2G1XHZ9)
  L-aspartate 4-semialdehyde + phosphate + NADP(+) = 4-phospho-L-aspartate + NADPH + H(+) [RHEA:24284]
Step 3 of 4: 4-hydroxy-tetrahydrodipicolinate synthase (EC 4.3.3.7). Genes: dapA (BLA24_28510, A0A2G1XBW1), dapA (BLA24_22850, A0A2G1XEM1)
  L-aspartate 4-semialdehyde + pyruvate = (2S,4S)-4-hydroxy-2,3,4,5-tetrahydrodipicolinate + H2O + H(+) [RHEA:34171]
Step 4 of 4: 4-hydroxy-tetrahydrodipicolinate reductase (EC 1.17.1.8). Genes: dapB (BLA24_22875, A0A2G1XCG9)
  (S)-2,3,4,5-tetrahydrodipicolinate + NADP(+) + H2O = (2S,4S)-4-hydroxy-2,3,4,5-tetrahydrodipicolinate + NADPH + H(+) [RHEA:35331]
  (S)-2,3,4,5-tetrahydrodipicolinate + NAD(+) + H2O = (2S,4S)-4-hydroxy-2,3,4,5-tetrahydrodipicolinate + NADH + H(+) [RHEA:35323]

Sub-pathway: LL-2,6-diaminopimelate from (S)-tetrahydrodipicolinate (succinylase route)
Step 1 of 3: 2,3,4,5-tetrahydropyridine-2,6-dicarboxylate N-succinyltransferase (EC 2.3.1.117). Genes: dapD (BLA24_28505, A0A2G1XBR4)
  (S)-2,3,4,5-tetrahydrodipicolinate + succinyl-CoA + H2O = (S)-2-succinylamino-6-oxoheptanedioate + CoA [RHEA:17325]

Sub-pathway: DL-2,6-diaminopimelate from LL-2,6-diaminopimelate
Step 1 of 1: diaminopimelate epimerase (EC 5.1.1.7). Genes: dapF (BLA24_30355, A0A2G1X9B2), dapF (BLA24_30900, A0A2G1XAT4), dapF (BLA24_26065, A0A2G1XE42)
  (2S,6S)-2,6-diaminopimelate = meso-2,6-diaminopimelate [RHEA:15393]

Sub-pathway: L-lysine from DL-2,6-diaminopimelate
Step 1 of 1: diaminopimelate decarboxylase (EC 4.1.1.20). Genes: lysA (BLA24_32005, A0A2G1XAV5), lysA (BLA24_24500, A0A2G1XDI6)
  meso-2,6-diaminopimelate + H(+) = L-lysine + CO2 [RHEA:15101]
